Organism: Candidatus Dadabacteria bacterium, genome GCA_014075295.1 (Other_Bacteria); 3 of 9 orthologous groups of one pathway present.

- UbiA, 4-hydroxybenzoate polyprenyltransferase (COG0382; EC 2.5.1.39): GKS04_04250 (QMU56360.1, 278 aa)
- UbiD, 3-polyprenyl-4-hydroxybenzoate decarboxylase catalytic subunit (COG0043; EC 4.1.1.98): GKS04_04260 (QMU56362.1, 589 aa)
- UbiX, 3-polyprenyl-4-hydroxybenzoate decarboxylase partner subunit (COG0163; EC 2.5.1.129): GKS04_04255 (QMU56361.1, 183 aa)
Not found in this genome: UbiC (COG3161), UbiH (COG0654), AarF (COG0661), UbiG (COG2227), COQ7 (COG2941), COQ4 (COG5031)

Pathway or system: Ubiquinone biosynthesis.
